Pathway: Quorum sensing - Cronobacter dublinensis
KEGG pathway cdm02024
Organism: Cronobacter dublinensis (Prokaryotes > Bacteria > Enterobacteria > Cronobacter)
Projected from a reference pathway through KEGG orthologs, so not all of it need apply to this organism.
Class: Cellular Processes > Cellular community - prokaryotes

Quorum sensing (QS) is a regulatory system that allows bacteria to share information about cell density and adjust gene expression accordingly. All QS bacteria produce and release chemical signal molecules called autoinducers (AIs) that increase in concentration as a function of cell density. The most commonly studied AIs belong to one of the following three categories: acylated homoserine lactones, also referred to as AI-1, used by Gram-negative bacteria; peptide signals, used by Gram-positive bacteria; and AI-2, used by both Gram-negative and Gram-positive bacteria. QS can be divided into at least 4 steps: production of AIs by the bacterial cell; release of AIs, either actively or passively, into the surrounding environment; recognition of AIs by specific receptors; and leading to changes in gene regulation once they exceed a threshold concentration. The processes controlled by QS include virulence, competence, conjugation, antibiotic production, motility, sporulation, and biofilm formation.

## Interactions and regulation (reference wiring, genes placed by orthology)
- AFK67_15300 [glrK] activates AFK67_15290 [glrR] by phosphorylation.
- AFK67_16230 [luxS] is linked to R-THMF (relation type not given).
- AFK67_10805 [rpfF] is linked to AFK67_10800 [gmr] via cis-2-Dodecenoic acid.
- AFK67_10800 [gmr] acts indirectly on AFK67_15650 [bapA].
- AFK67_18980 [crp] induces expression of AFK67_18450 [zur].

## Genes
- AFK67_16230: S-ribosylhomocysteinase [K07173; EC 4.4.1.21]
- hfq (AFK67_18055): RNA-binding protein [K03666]
- AFK67_10925: anthranilate synthase [K01657; EC 4.1.3.27]
- AFK67_15550: phospho-2-dehydro-3-deoxyheptonate aldolase [K01626; EC 2.5.1.54]
- AFK67_06450: phospho-2-dehydro-3-deoxyheptonate aldolase [K01626; EC 2.5.1.54]
- AFK67_08650: phospho-2-dehydro-3-deoxyheptonate aldolase [K01626; EC 2.5.1.54]
- AFK67_15300: histidine kinase [K07711; EC 2.7.13.3]
- AFK67_15290: response regulator GlrR [K07715]
- AFK67_12495: transcriptional regulator [K02403]
- AFK67_12490: transcriptional regulator [K02402]
- AFK67_06225: transcriptional regulator [K07667]
- AFK67_12645: LuxR family transcriptional regulator [K07782]
- AFK67_09475: spermidine/putrescine ABC transporter substrate-binding protein [K02055]
- AFK67_09490: spermidine/putrescine ABC transporter permease [K02053]
- AFK67_11470: spermidine/putrescine ABC transporter permease [K02053]
- AFK67_09485: spermidine/putrescine ABC transporter permease [K02054]
- AFK67_11475: ABC transporter permease [K02054]
- AFK67_09480: spermidine/putrescine ABC transporter ATP-binding protein [K02052]
- AFK67_19410: leucine ABC transporter substrate-binding protein [K01999]
- AFK67_19395: branched-chain amino acid transporter permease subunit LivH [K01997]
- livM (AFK67_19390): leucine/isoleucine/valine transporter permease subunit [K01998]
- livG (AFK67_19385): leucine/isoleucine/valine transporter ATP-binding subunit [K01995]
- livF (AFK67_19380): leucine/isoleucine/valine transporter ATP-binding subunit [K01996]
- AFK67_12830: colanic acid capsular biosynthesis activation protein A [K07781]
- AFK67_10805: enoyl-CoA hydratase [K13816]
- AFK67_10800: RNase II stability modulator [K14051; EC 3.1.4.52]
- AFK67_15650: hypothetical protein [K20276]
- AFK67_11630: long-chain fatty acid--CoA ligase [K01897; EC 6.2.1.3]
- AFK67_18980: Crp/Fnr family transcriptional regulator [K10914]
- AFK67_18450: zinc uptake transcriptional repressor [K09823]
- ribA (AFK67_10865): GTP cyclohydrolase [K01497; EC 3.5.4.25]
- ribD (AFK67_04955): 5-amino-6-(5-phosphoribosylamino)uracil reductase [K11752; EC 3.5.4.26, 1.1.1.193]
- AFK67_09630: hypothetical protein [K09936]
- AFK67_04590: hypothetical protein [K09936]
- AFK67_04595: hypothetical protein [K09936]
- AFK67_10450: transporter [K18139]
- AFK67_10615: peptide ABC transporter substrate-binding protein [K15580]
- AFK67_11035: peptide ABC transporter substrate-binding protein [K15580]
- AFK67_07490: peptide ABC transporter substrate-binding protein [K15580]
- oppB (AFK67_11030): oligopeptide transporter permease [K15581]
- AFK67_11025: peptide ABC transporter permease [K15582]
- oppD (AFK67_11020): oligopeptide transporter ATP-binding component [K15583]
- AFK67_11015: peptide ABC transporter ATP-binding protein [K10823]
- AFK67_11290: ABC transporter substrate-binding protein [K02035]
- AFK67_09675: ABC transporter substrate-binding protein [K02035]
- AFK67_09430: ABC transporter substrate-binding protein [K02035]
- AFK67_11295: diguanylate cyclase [K02033]
- AFK67_09665: ABC transporter permease [K02033]
- AFK67_09425: peptide ABC transporter permease [K02033]
- AFK67_11300: peptide ABC transporter permease [K02034]
- AFK67_09670: peptide ABC transporter permease [K02034]
- AFK67_09420: ABC transporter permease [K02034]
- AFK67_09415: ABC transporter ATP-binding protein [K02031, K02032]
- AFK67_11305: peptide ABC transporter ATPase [K02031]
- AFK67_11310: peptide ABC transporter substrate-binding protein [K02032]
- AFK67_00265: insertase [K03217]
- secE (AFK67_01620): preprotein translocase subunit SecE [K03073]
- secG (AFK67_02250): preprotein translocase subunit SecG [K03075]
- secY (AFK67_18745): preprotein translocase subunit SecY [K03076]
- yajC (AFK67_04925): preprotein translocase subunit YajC [K03210]
- secA (AFK67_03690): preprotein translocase subunit SecA [K03070; EC 7.4.2.8]
- AFK67_19445: cell division protein FtsY [K03110]
- AFK67_20130: preprotein translocase subunit SecB [K03071]
- AFK67_15585: signal recognition particle [K03106; EC 3.6.5.4]

## Compounds on the reference map, across all species
Oxygen; Orthophosphate; Sulfate; Succinate semialdehyde; 4-Aminobutanoate; L-Noradrenaline; L-Adrenaline; L-Fucose; N-Butyryl-L-homoserine lactone; N-(3-Oxooctanoyl)homoserine lactone; N-Heptanoylhomoserine lactone; N-(3-Hydroxy-7-cis-tetradecenoyl)homoserine lactone; 2-Heptyl-3-hydroxy-quinolone; AI-2; 3',5'-Cyclic diGMP; CAI-1; N-Acyl-L-homoserine lactone; cis-11-Methyl-2-dodecenoic acid; 2-Heptyl-4(1H)-quinolone; N-(4-Coumaroyl)-L-homoserine lactone; (4S)-4-Hydroxy-5-phosphooxypentane-2,3-dione; N-(3-Hydroxybutanoyl)-L-homoserine lactone; N-Hexanoyl-L-homoserine lactone; N-(3-Oxohexanoyl)-L-homoserine lactone; N-Octanoyl-L-homoserine lactone; N-3-Hydroxyoctanoyl-L-homoserine lactone; N-3-Oxo-dodecanoyl-L-homoserine lactone; cis-2-Dodecenoic acid; AIP-1; CSP; CSP; Blp; SHP2; SHP3; cCF10; iCF10; cAD1; iAD1; ComX pheromone; PhrA pentapeptide; PhrC pentapeptide; PhrE pentapeptide; PhrF pentapeptide; PhrG pentapeptide; PhrH pentapeptide; PhrK pentapeptide; NprX peptide; PapR peptide; AIP-2; AIP-3; AIP-4; AgrD peptide; AgrD1 peptide; GBAP; R-THMF

## Related pathways
- Flagellar assembly
